Vitamin B6 metabolism in Trypanosoma cruzi (strain CL Brener)
Subsystem of Path2Models BMID000000141095, a genome-scale metabolic model of Trypanosoma cruzi (strain CL Brener). It holds 7 reactions and 4 genes.
The model assigns no subsystems; reactions are grouped by the KEGG pathway of their KEGG reaction, so a group may be only a fragment of its pathway. Arrows are two-way because the pipeline did not curate directions.

- H(+) + pyridoxamine 5'-phosphate(1-) + ADP ⇌ ATP + pyridoxaminium(1+) in the intracellular. ATP:pyridoxal 5'-phosphotransferase (EC 2.7.1.35), encoded by 507925_40 or 509059_50.
- H2O + pyridoxamine 5'-phosphate(1-) ⇌ pyridoxaminium(1+) + phosphate in the intracellular. pyridoxamine-5'-phosphate phosphohydrolase (EC 3.1.3.74), encoded by 507925_40 or 509059_50.
- H(+) + pyridoxine 5'-phosphate(2-) + ADP ⇌ ATP + pyridoxine in the intracellular. ATP:pyridoxine 5'-phosphotransferase (EC 2.7.1.-, 2.7.1.35), encoded by 507925_40 or 509059_50.
- H2O + pyridoxine 5'-phosphate(2-) ⇌ pyridoxine + phosphate in the intracellular. pyridoxine-5'-phosphate phosphohydrolase (EC 3.1.3.74), encoded by 507925_40 or 509059_50.
- H2O + 4-(phosphonooxy)-L-threonine ⇌ 4-hydroxy-L-threonine + phosphate in the intracellular. O-Phospho-4-hydroxy-L-threonine phospho-lyase (adding water) (EC 4.2.3.1), encoded by 504213_80 or 508857_160.
- H(+) + pyridoxal 5'-phosphate + ADP ⇌ ATP + pyridoxal in the intracellular. ATP:pyridoxal 5'-phosphotransferase (EC 2.7.1.35), encoded by 507925_40 or 509059_50.
- pyridoxal + phosphate ⇌ pyridoxal 5'-phosphate + H2O in the intracellular. pyridoxal-5'-phosphate phosphohydrolase (EC 3.1.3.74), encoded by 507925_40 or 509059_50.